A KEGG organism pathway
Organism: Arcanobacterium hippocoleae (Prokaryotes > Bacteria > Actinomycetota > Arcanobacterium)
Derived from the reference map by orthology, which does not show that the pathway is active here.
Only part of this genome's gene assignments is listed here.

## Reactions
- D-Glyceraldehyde 3-phosphate + Pyruvate <=> 1-Deoxy-D-xylulose 5-phosphate. Pyruvate + D-Glyceraldehyde 3-phosphate <=> 1-Deoxy-D-xylulose 5-phosphate + CO2 (R05636, EC 2.2.1.7). Catalysed by 1-deoxy-D-xylulose-5-phosphate synthase: RQN30_00635.
- 1-Deoxy-D-xylulose 5-phosphate => 2-C-Methyl-D-erythritol 4-phosphate. 2-C-Methyl-D-erythritol 4-phosphate + NADP+ <=> 1-Deoxy-D-xylulose 5-phosphate + NADPH + H+ (R05688, EC 1.1.1.267). Catalysed by 1-deoxy-D-xylulose-5-phosphate reductoisomerase: dxr (RQN30_02920).
- 2-C-Methyl-D-erythritol 4-phosphate => 4-(Cytidine 5'-diphospho)-2-C-methyl-D-erythritol. 2-C-Methyl-D-erythritol 4-phosphate + CTP <=> 4-(Cytidine 5'-diphospho)-2-C-methyl-D-erythritol + Diphosphate (R05633, EC 2.7.7.60). Catalysed by 2-C-methyl-D-erythritol 4-phosphate cytidylyltransferase: ispD (RQN30_08430).
- trans,trans-Farnesyl diphosphate => di-trans,poly-cis-Undecaprenyl diphosphate. trans,trans-Farnesyl diphosphate + 8 Isopentenyl diphosphate <=> di-trans,poly-cis-Undecaprenyl diphosphate + 8 Diphosphate (R06447, EC 2.5.1.31). Catalysed by undecaprenyl diphosphate synthase: uppS (RQN30_12350).

The pathway described above: Terpenoid backbone biosynthesis - Arcanobacterium hippocoleae
KEGG pathway ahx00900
Class: Metabolism > Metabolism of terpenoids and polyketides

Terpenoids, also known as isoprenoids, are a large class of natural products consisting of isoprene (C5) units. There are two biosynthetic pathways, the mevalonate pathway and the non-mevalonate pathway or the MEP/DOXP pathway, for the terpenoid building blocks: isopentenyl diphosphate (IPP) and dimethylallyl diphosphate (DMAPP). The action of prenyltransferases then generates higher-order building blocks: geranyl diphosphate (GPP), farsenyl diphosphate (FPP), and geranylgeranyl diphosphate (GGPP), which are the precursors of monoterpenoids (C10), sesquiterpenoids (C15), and diterpenoids (C20), respectively. Condensation of these building blocks gives rise to the precursors of sterols (C30) and carotenoids (C40). The MEP/DOXP pathway is absent in higher animals and fungi, but in green plants the MEP/DOXP and mevalonate pathways co-exist in separate cellular compartments. The MEP/DOXP pathway, operating in the plastids, is responsible for the formation of essential oil monoterpenes and linalyl acetate, some sesquiterpenes, diterpenes, and carotenoids and phytol. The mevalonate pathway, operating in the cytosol, gives rise to triterpenes, sterols, and most sesquiterpenes.
